One subsystem of EMBL GEMs Corynebacterium resistens DSM 45100, a genome-scale metabolic model of Corynebacterium resistens DSM 45100: 60 reactions and 33 genes.
The model file names no subsystems; reactions are grouped by the subsystem or pathway that their identifiers have in BiGG, VMH, KEGG or MetaCyc, so a group may be only a fragment of its pathway.

reaction | equation | compartment | EC | gene rule | PMID
Adenosine deaminase | Adenosine + H+ + H2O → Inosine + Ammonium | cytosol | 3.5.4.4 | WP_013889116.1 | -
Inosine hydrolase | H2O + Inosine → Hypoxanthine + D-Ribose | cytosol | 3.2.2.8 | WP_013887670.1 | -
Hypoxanthine phosphoribosyltransferase (Hypoxanthine) | Hypoxanthine + 5-Phospho-alpha-D-ribose 1-diphosphate → IMP + Diphosphate | cytosol | 2.4.2.8 | WP_013887573.1 | -
Purine-nucleoside phosphorylase (Inosine) | Inosine + Phosphate ⇌ Hypoxanthine + Alpha-D-Ribose 1-phosphate | cytosol | 2.4.2.15 | WP_013889105.1 | -
Purine-nucleoside phosphorylase (Deoxyinosine) | Deoxyinosine + Phosphate ⇌ 2-Deoxy-D-ribose 1-phosphate + Hypoxanthine | cytosol | 2.4.2.4 | WP_013889105.1 | -
Purine-nucleoside phosphorylase (Deoxyadenosine) | Deoxyadenosine + Phosphate ⇌ 2-Deoxy-D-ribose 1-phosphate + Adenine | cytosol | 2.4.2.1 | WP_013889105.1 | -
Purine-nucleoside phosphorylase (Deoxyguanosine) | Deoxyguanosine + Phosphate ⇌ 2-Deoxy-D-ribose 1-phosphate + Guanine | cytosol | 2.4.2.4 | WP_013889105.1 | -
Purine-nucleoside phosphorylase (Guanosine) | Guanosine + Phosphate ⇌ Guanine + Alpha-D-Ribose 1-phosphate | cytosol | 2.4.2.15 | WP_013889105.1 | -
Purine-nucleoside phosphorylase (Adenosine) | Adenosine + Phosphate ⇌ Adenine + Alpha-D-Ribose 1-phosphate | cytosol | 2.4.2.1 | WP_013889105.1 | -
Adenine phosphoribosyltransferase | Adenine + 5-Phospho-alpha-D-ribose 1-diphosphate → AMP + Diphosphate | cytosol | 2.4.2.8 | WP_013888501.1 | -
Purine-nucleoside phosphorylase (Xanthosine) | Phosphate + Xanthosine ⇌ Alpha-D-Ribose 1-phosphate + Xanthine | cytosol | 2.4.2.1 | WP_013889105.1 | -
Adenylate kinase | AMP + ATP ⇌ 2 ADP | cytosol | 2.7.4.3 | WP_013889191.1 | -
Adentylate kinase (GTP) | AMP + GTP ⇌ ADP + GDP | cytosol | 2.7.4.4 | WP_013889191.1 | -
Adenylate cyclase | ATP → CAMP + Diphosphate | cytosol | 4.6.1.1 | WP_013887442.1 or WP_013889342.1 | -
3',5'-cyclic-nucleotide phosphodiesterase | CAMP + H2O → AMP + H+ | cytosol | 3.1.4.53 | - | -
Ap4A synthetase | 2 ATP + H+ → P1,P4-Bis(5'-adenosyl) tetraphosphate + Diphosphate | cytosol | 2.7.7 | WP_013887591.1 | -
Ap4A hydrolase | P1,P4-Bis(5'-adenosyl) tetraphosphate + H2O → 2 ADP + 2 H+ | cytosol | 3.6.1.41 | - | -
ATP amine hydrolysis (spontaneous) | ATP + H+ + H2O → ITP + Ammonium | cytosol | 3.5.4.18 | none (spontaneous) | -
Adentylate kinase (ITP) | AMP + ITP ⇌ ADP + IDP | cytosol | - | WP_013889191.1 | -
Nucleoside-triphosphatase (ITP) | H2O + ITP → H+ + IDP + Phosphate | cytosol | 3.6.1.5 | WP_042379519.1 | -
Nucleoside triphosphate pyrophosphorylase (itp) | H2O + ITP → H+ + IMP + Diphosphate | cytosol | 3.6.1.8 | WP_013887824.1 | -
Cytosine deaminase | Cytosine + H+ + H2O → Ammonium + Uracil | cytosol | 3.5.4.1 | WP_013889425.1 | -
Uracil phosphoribosyltransferase | 5-Phospho-alpha-D-ribose 1-diphosphate + Uracil → Diphosphate + UMP | cytosol | 2.4.2.9 | WP_013888478.1 or WP_042379541.1 | -
UMP kinase | ATP + UMP ⇌ ADP + UDP | cytosol | 2.7.4.4 | WP_013888349.1 or WP_042379225.1 | -
Cytidylate kinase (CMP) | ATP + CMP ⇌ ADP + CDP | cytosol | 2.7.4.25 | WP_013888349.1 | -
Nucleoside-diphosphate kinase (ATP:CDP) | ATP + CDP ⇌ ADP + CTP | cytosol | 2.7.4.6 | WP_013888014.1 | -
Nucleoside-triphosphatase (CTP) | CTP + H2O → CDP + H+ + Phosphate | cytosol | 3.6.1.5 | WP_042379519.1 | -
Ribonucleoside-diphosphate reductase (CDP) | CDP + Reduced thioredoxin → DCDP + H2O + Oxidized thioredoxin | cytosol | 1.17.4.1 | WP_013889505.1 or (WP_013887803.1 and WP_013887805.1) | -
Cytidylate kinase (dCMP) | ATP + DCMP ⇌ ADP + DCDP | cytosol | 2.7.4.25 | WP_013888349.1 | -
Nucleoside-diphosphate kinase (ATP:dCDP) | ATP + DCDP ⇌ ADP + DCTP | cytosol | 2.7.4.6 | WP_013888014.1 | -
DCTP deaminase | DCTP + H+ + H2O → DUTP + Ammonium | cytosol | 3.5.4.13 | WP_042380229.1 | -
DUTP diphosphatase | DUTP + H2O → DUMP + H+ + Diphosphate | cytosol | 3.6.1.23 | WP_042379180.1 | -
Thymidylate synthase | DUMP + 5,10-Methylenetetrahydrofolate → 7,8-Dihydrofolate + DTMP | cytosol | 2.1.1.45 | WP_013887747.1 or WP_013887871.1 or WP_013888592.1 | -
DTMP kinase | ATP + DTMP ⇌ ADP + DTDP | cytosol | 2.7.4.9 | WP_013889063.1 | -
Nucleoside-diphosphate kinase (ATP:dTDP) | ATP + DTDP ⇌ ADP + DTTP | cytosol | 2.7.4.6 | WP_013888014.1 | -
Nucleoside-diphosphate kinase (ATP:dUDP) | ATP + DUDP ⇌ ADP + DUTP | cytosol | 2.7.4.6 | WP_013888014.1 | -
Nucleoside triphosphate pyrophosphorylase (dctp) | DCTP + H2O → DCMP + H+ + Diphosphate | cytosol | 3.6.1.65 | WP_013888681.1 or WP_013889422.1 | -
Nucleoside triphosphate pyrophosphorylase (ctp) | CTP + H2O → CMP + H+ + Diphosphate | cytosol | 3.6.1.8 | WP_013888681.1 or WP_013889422.1 | -
Deoxyadenosine deaminase | Deoxyadenosine + H+ + H2O → Deoxyinosine + Ammonium | cytosol | 3.5.4.4 | - | -
Deoxyadenylate kinase | ATP + DAMP ⇌ ADP + DADP | cytosol | 2.7.4.3 | WP_013889499.1 | -
Nucleoside-diphosphate kinase (ATP:dADP) | ATP + DADP ⇌ ADP + DATP | cytosol | 2.7.4.6 | WP_013888014.1 | -
DATP amine hydrolysis (spontaneous) | DATP + H+ + H2O → DITP + Ammonium | cytosol | - | none (spontaneous) | -
Nucleoside triphosphate pyrophosphorylase (ditp) | DITP + H2O → DIMP + H+ + Diphosphate | cytosol | 3.6.1.66 | WP_013887824.1 | -
5'-nucleotidase (dIMP) | DIMP + H2O → Deoxyinosine + Phosphate | cytosol | - | - | -
Deoxyguanylate kinase (dGMP:ATP) | ATP + DGMP ⇌ ADP + DGDP | cytosol | 2.7.4.8 | WP_042379154.1 | -
Nucleoside-diphosphate kinase (ATP:dGDP) | ATP + DGDP ⇌ ADP + DGTP | cytosol | 2.7.4.6 | WP_013888014.1 | -
Nucleoside triphosphate tripolyhydrolase | DGTP + H2O → Deoxyguanosine + Inorganic triphosphate | cytosol | 3.1.5.1 | WP_013888074.1 | -
GTP diphosphohydrolase | GTP + 2 H2O → GMP + 2 H+ + 2 Phosphate | cytosol | 3.6.1.5 | WP_013888500.1 | -
Guanylate kinase (GMP:ATP) | ATP + GMP ⇌ ADP + GDP | cytosol | 2.7.4.8 | WP_042379154.1 | -
GTP amine hydrolysis (spontaneous) | GTP + H+ + H2O → Ammonium + XTP | cytosol | - | none (spontaneous) | -
Nucleoside triphosphate pyrophosphorylase (xtp) | H2O + XTP → H+ + Diphosphate + Xanthosine 5'-phosphate | cytosol | 3.6.1.66 | WP_013887824.1 | -
Nucleoside-diphosphate kinase (ATP:GDP) | ATP + GDP ⇌ ADP + GTP | cytosol | 2.7.4.6 | WP_013888014.1 | -
Nucleoside-diphosphate kinase (ATP:UDP) | ATP + UDP ⇌ ADP + UTP | cytosol | 2.7.4.6 | WP_013888014.1 | -
Nicotinate-nucleotide adenylyltransferase | ATP + H+ + Nicotinate D-ribonucleotide ⇌ Deamino-NAD+ + Diphosphate | cytosol | 2.7.7.18 | WP_013888025.1 | -
Nucleoside-triphosphatase (GTP) | GTP + H2O → GDP + H+ + Phosphate | cytosol | 3.6.5.6 | WP_042379519.1 | -
Nucleoside triphosphate tripolyhydrolase | GTP + H2O → Guanosine + Inorganic triphosphate | cytosol | - | WP_013888074.1 | -
Ribonucleoside-diphosphate reductase (ADP) | ADP + Reduced thioredoxin → DADP + H2O + Oxidized thioredoxin | cytosol | 1.17.4.1 | WP_013889505.1 | -
Ribonucleoside-diphosphate reductase (GDP) | GDP + Reduced thioredoxin → DGDP + H2O + Oxidized thioredoxin | cytosol | 1.17.4.1 | WP_013889505.1 or (WP_013887803.1 and WP_013887805.1) | -
Ribonucleoside-diphosphate reductase (UDP) | Reduced thioredoxin + UDP → DUDP + H2O + Oxidized thioredoxin | cytosol | 1.17.4.1 | WP_013889505.1 | -
Xanthosine hydrolase | H2O + Xanthosine → D-Ribose + Xanthine | cytosol | 3.2.2.1 | - | -

Genes: WP_013889116.1, WP_013889191.1, WP_013887442.1, WP_013889342.1, WP_013888501.1, WP_013887591.1, WP_013889425.1, WP_013888349.1, WP_013889499.1, WP_042380229.1, WP_042379154.1, WP_013889063.1, WP_042379180.1, WP_013888500.1, WP_013887573.1, WP_013887670.1, WP_013888014.1, WP_013888025.1, WP_042379519.1, WP_013887824.1, WP_013888681.1, WP_013889422.1, WP_013888074.1, WP_013889105.1, WP_013889505.1, WP_013887803.1, WP_013887805.1, WP_013887747.1, WP_013887871.1, WP_013888592.1, WP_042379225.1, WP_013888478.1, WP_042379541.1

Subsystem: Nucleotide Salvage Pathway